Glutathione metabolism in Gloeocapsa sp. PCC 7428
Subsystem of Path2Models BMID000000142533, a genome-scale metabolic model of Gloeocapsa sp. PCC 7428. It holds 12 reactions and 18 genes.
The model assigns no subsystems; reactions are grouped by the KEGG pathway of their KEGG reaction, so a group may be only a fragment of its pathway. Arrows are two-way because the pipeline did not curate directions.

- CO(2) + D-ribulose 5-phosphate(2-) + NADPH ⇌ 6-phosphonatooxy-D-gluconate + NADP(+) in the intracellular. 6-phospho-D-gluconate:NADP+ 2-oxidoreductase (decarboxylating) (EC 1.1.1.-, 1.1.1.44), encoded by Glo7428_0121.
- H(+) + 6-O-phosphono-D-glucono-1,5-lactone + NADPH ⇌ NADP(+) + beta-D-glucose 6-phosphate(2-) in the intracellular. D-glucose-6-phosphate:NADP+ 1-oxidoreductase (EC 1.1.1.49), encoded by Glo7428_1631.
- CO(2) + 2-oxoglutarate + NADPH ⇌ NADP(+) + isocitrate(3-) in the intracellular. Isocitrate:NADP+ oxidoreductase (decarboxylating) (EC 1.1.1.42), encoded by Glo7428_3583.
- H(+) + glutathione disulfide(2-) + NADPH ⇌ NADP(+) + 2 glutathione in the intracellular. glutathione:NADP+ oxidoreductase (EC 1.6.4.2, 1.8.1.7), encoded by Glo7428_1530.
- H(+) + glutathione + ADP + phosphate ⇌ glycine + ATP + L-gamma-glutamyl-L-cysteinate(1-) in the intracellular. gamma-L-glutamyl-L-cysteine:glycine ligase (ADP-forming) (EC 6.3.2.3), encoded by Glo7428_0341.
- H2O + R-S-Cysteinylglycine ⇌ S-alkyl-L-cysteine + glycine in the intracellular. R04951 (EC 3.4.11.1, 3.4.11.2, 3.4.11.23, 3.4.13.-), encoded by Glo7428_3780 or Glo7428_0915.
- H2O + L-cysteinylglycine ⇌ glycine + L-cysteine zwitterion in the intracellular. L-cysteinylglycine dipeptidase (EC 3.4.11.1, 3.4.11.2, 3.4.11.23, 3.4.13.-, 3.4.13.18, 3.4.13.3), encoded by Glo7428_3780 or Glo7428_0915.
- H2O + glutathione ⇌ L-cysteinylglycine + L-glutamate in the intracellular. glutathione gamma-glutamylaminopeptidase (EC 2.3.2.2, 3.4.11.4, 3.4.19.13), encoded by Glo7428_2152 or Glo7428_2783 or Glo7428_4373.
- H(+) + an L-amino acid + glutathione ⇌ 5-L-glutamyl amino acid + L-cysteinylglycine in the intracellular. glutathione:L-amino-acid 5-glutamyltransferase (EC 2.3.2.2), encoded by Glo7428_2152 or Glo7428_2783 or Glo7428_4373.
- H2O + R-S-Glutathione ⇌ H(+) + R-S-Cysteinylglycine + L-glutamate in the intracellular. (5-Glutamyl)-peptide:amino-acid 5-glutamyltransferase (EC 2.3.2.2), encoded by Glo7428_2152 or Glo7428_2783 or Glo7428_4373.
- 2 H2O + ATP + 5-oxo-L-prolinate ⇌ H(+) + ADP + L-glutamate + phosphate in the intracellular. 5-oxo-L-proline amidohydrolase (ATP-hydrolysing) (EC 3.5.2.9), encoded by Glo7428_2717.
- hexyl group + R-S-Glutathione ⇌ glutathione + RX in the intracellular. RX:glutathione R-transferase (EC 2.5.1.18), encoded by Glo7428_1588 or Glo7428_1718 or Glo7428_2596 or Glo7428_3909 or Glo7428_4577 or Glo7428_4724 or Glo7428_4988.